Heme O biosynthesis in Christiangramia flava JLT2011

Class: Porphyrin-containing compound metabolism. Proteins placed by automatic annotation (unreviewed entries).

Sub-pathway: heme O from protoheme
Step 1 of 1: heme o synthase (EC 2.5.1.141). Genes: ctaB (GRFL_1974, A0A1L7I513)
  heme b + (2E,6E)-farnesyl diphosphate + H2O = Fe(II)-heme o + diphosphate [RHEA:28070]
